Pathway: diabetes mellitus pathway
Species: Chinchilla lanigera
Database: Rat Genome Database Pathway Ontology annotations
Description: A range of conditions with various manifestations associated with disruptions of several pathways, primarily those revolving around glucose homeostasis and insulin signaling. Organs and tissues affected include the kidney, eye, cardiovascular system and nerve tissue.
Identifier: PW:0000176
Synonyms: diabetes pathway
Parent terms: is a endocrine system disease pathway; is a glucose metabolism disease pathway
Child terms with annotated genes: type 2 diabetes mellitus pathway (5); type 1 diabetes mellitus pathway (1); diabetes complication pathway (1)
Evidence codes: ISO sequence orthology

Genes annotated directly (2):
- Abcc8 (ATP binding cassette subfamily C member 8): ISO PMID:18025464
- Sod3 (superoxide dismutase 3): ISO PMID:12830380

Further genes annotated to more specific terms (6):
Akt2, Alox15, Ins, Insr, Kcnj11, Spp1
